L-methionine biosynthesis via de novo pathway in Kordia antarctica

Class: Amino-acid biosynthesis. Proteins placed by automatic annotation (unreviewed entries).

Sub-pathway: L-homocysteine from O-succinyl-L-homoserine
Step 1 of 1. Genes: metZ (IMCC3317_37300, A0A7L4ZPF6)
  O-succinyl-L-homoserine + hydrogen sulfide = L-homocysteine + succinate [RHEA:27826]

Sub-pathway: L-homoserine from L-aspartate
Step 1 of 3: aspartate kinase (EC 2.7.2.4). Genes: lysC (IMCC3317_32650, A0A7L4ZMK1)
  L-aspartate + ATP = 4-phospho-L-aspartate + ADP [RHEA:23776]
Step 1 of 3: aspartate kinase (EC 2.7.2.4); homoserine dehydrogenase (EC 1.1.1.3). Genes: thrA_1 (IMCC3317_13370, A0A7L4ZIG2), thrA_2 (IMCC3317_37290, A0A7L4ZNM5)
  L-aspartate + ATP = 4-phospho-L-aspartate + ADP [RHEA:23776]
  L-homoserine + NAD(+) = L-aspartate 4-semialdehyde + NADH + H(+) [RHEA:15757]
  L-homoserine + NADP(+) = L-aspartate 4-semialdehyde + NADPH + H(+) [RHEA:15761]
Step 2 of 3: aspartate-semialdehyde dehydrogenase (EC 1.2.1.11). Genes: asd (IMCC3317_29680, A0A7L4ZLK5)
  L-aspartate 4-semialdehyde + phosphate + NADP(+) = 4-phospho-L-aspartate + NADPH + H(+) [RHEA:24284]

Sub-pathway: L-methionine from L-homocysteine (MetH route)
Step 1 of 1: methionine synthase (EC 2.1.1.13). Genes: metH_2 (IMCC3317_37450, A0A7L4ZNQ6)
  (6S)-5-methyl-5,6,7,8-tetrahydrofolate + L-homocysteine = (6S)-5,6,7,8-tetrahydrofolate + L-methionine [RHEA:11172]
